Organism: Brachypodium distachyon. Proteins placed by automatic annotation (unreviewed entries).

Other members. Genes: LOC100839250 (I1GLL0)

Pathway: flavonoid biosynthesis (secondary metabolite biosynthesis) in Brachypodium distachyon.
